lipid metabolism > ''exotics'' (steroids, squalene etc) > sphingolipids > ceramidase
Physcomitrium patens, MapMan bin assignment (MapMan 3, cosmoss V1.6)

Identifier: 11.8.1.1
Parent bin: lipid metabolism > ''exotics'' (steroids, squalene etc) > sphingolipids

Genes assigned to this bin (3):
- Pp1s227_57V6.1
- Pp1s227_57V6.2
- Pp1s3_466V6.1
